A KEGG organism pathway
Organism: Microbacterium wangchenii (Prokaryotes > Bacteria > Actinomycetota > Microbacterium)
Projected from a reference pathway through KEGG orthologs, so not all of it need apply to this organism.

[Genes]
  E4K62_01465: single-stranded DNA-binding protein [K03111]
  ssb (E4K62_09980): single-stranded DNA-binding protein [K03111]
  E4K62_16125: single-stranded DNA-binding protein [K03111]
  E4K62_18475: single-stranded DNA-binding protein [K03111]
  recF (E4K62_00015): DNA replication/repair protein RecF [K03629]
  recO (E4K62_09520): DNA repair protein RecO [K03584]
  recR (E4K62_13555): recombination protein RecR [K06187]
  recA (E4K62_06175): recombinase RecA [K03553]
  polA (E4K62_08475): DNA polymerase I [K02335; EC 2.7.7.7]
  ruvA (E4K62_08780): Holliday junction branch migration protein RuvA [K03550]
  ruvB (E4K62_08775): Holliday junction branch migration DNA helicase RuvB [K03551; EC 5.6.2.4]
  ruvC (E4K62_08785): crossover junction endodeoxyribonuclease RuvC [K01159; EC 3.1.21.10]
  E4K62_10365: ATP-dependent DNA helicase RecG [K03655; EC 5.6.2.4]
  dnaE (E4K62_07080): DNA polymerase III subunit alpha [K02337; EC 2.7.7.7]
  E4K62_00010: DNA polymerase III subunit beta [K02338; EC 2.7.7.7]
  E4K62_13560: DNA polymerase III subunit gamma and tau [K02343; EC 2.7.7.7]
  E4K62_09625: DNA polymerase III subunit delta [K02340; EC 2.7.7.7]
  E4K62_13430: DNA polymerase III subunit delta' [K02341; EC 2.7.7.7]
  E4K62_07935: 3'-5' exonuclease [K02342; EC 2.7.7.7]
  E4K62_11905: DNA polymerase III subunit epsilon [K02342; EC 2.7.7.7]
  E4K62_08575: primosomal protein N' [K04066; EC 5.6.2.4]

The pathway described above: Homologous recombination - Microbacterium wangchenii
KEGG pathway mwa03440
Class: Genetic Information Processing > Replication and repair

Homologous recombination (HR) is essential for the accurate repair of DNA double-strand breaks (DSBs), potentially lethal lesions. HR takes place in the late S-G2 phase of the cell cycle and involves the generation of a single-stranded region of DNA, followed by strand invasion, formation of a Holliday junction, DNA synthesis using the intact strand as a template, branch migration and resolution. It is investigated that RecA/Rad51 family proteins play a central role. The breast cancer susceptibility protein Brca2 and the RecQ helicase BLM (Bloom syndrome mutated) are tumor suppressors that maintain genome integrity, at least in part, through HR.
